FAD biosynthesis in Alligator sinensis

Class: Cofactor biosynthesis. Proteins placed by automatic annotation (unreviewed entries).

Sub-pathway: FAD from FMN
Step 1 of 1: FAD synthase (EC 2.7.7.2). Genes: FLAD1 (A0A3Q0HD58)
  FMN + ATP + H(+) = FAD + diphosphate [RHEA:17237]
